D-alanine biosynthesis in Leucobacter aridicollis

Class: Amino-acid biosynthesis. Proteins placed by automatic annotation (unreviewed entries).

Sub-pathway: D-alanine from L-alanine
Step 1 of 1: alanine racemase (EC 5.1.1.1). Genes: BJ960_000709 (A0A852R9B6), BJ960_001009 (A0A852RA64), BJ960_000925 (A0A852RHG7)
  L-alanine = D-alanine [RHEA:20249]
